2799636.3 (emmamglass/ProbioticsAndWomensHealth): Cyanoamino acid metabolism
Organism: Catonella massiliensis
3 reactions and 5 genes.
The model file names no subsystems; reactions are grouped by the subsystem or pathway that their identifiers have in BiGG, VMH, KEGG or MetaCyc, so a group may be only a fragment of its pathway.
Gene identifiers with a prefix, such as rob:CK5_07370, appear to be sequence matches in KEGG and can belong to other species.

1. (R)-Prunasin beta-D-glucohydrolase, EC 3.2.1.118
   H2O + (R)-Prunasin <-> Mandelonitrile + ALPHA-D-GLUCOSE  (cytosol)
   Genes: rob:CK5_07370 or noa:BKM31_32915 or rum:CK1_23290 or bpro:PMF13cell1_01824

2. amygdalin beta-glucosidase, EC 3.2.1.117
   (R)-Prunasin + ALPHA-D-GLUCOSE <-> (R)-Amygdalin + H2O  (cytosol)
   Genes: rob:CK5_07370 or noa:BKM31_32915 or rum:CK1_23290 or bpro:PMF13cell1_01824

3. (5-Glutamyl)-peptide:amino-acid 5-glutamyltransferase, EC 2.3.2.2
   L-3-Cyanoalanine + L-Glutamate <-> gamma-Glutamyl-beta-cyanoalanine + H2O  (cytosol)
   Genes: hpaz:K756_11830

Genes: rob:CK5_07370, noa:BKM31_32915, rum:CK1_23290, bpro:PMF13cell1_01824, hpaz:K756_11830